Organism: Lotus japonicus
Source: MapMan bin assignment (MapMan store resource 543)

Genes assigned to this bin (1):
- lotjagi4g1v0299900

MapMan bin: Vesicle trafficking > exocytic trafficking > secretory vesicle trafficking > ECHIDNA-YIP trafficking complex > component YIP4
Identifier: 22.4.3.2.2
Parent bin: Vesicle trafficking > exocytic trafficking > secretory vesicle trafficking > ECHIDNA-YIP trafficking complex
